One subsystem of AGORA2 Bacteroides thetaiotaomicron VPI 5482, a genome-scale metabolic model of Bacteroides thetaiotaomicron VPI 5482, version 2.01: 3 reactions and 9 genes.

1. Superoxide Dismutase, EC 1.15.1.1
   2 H+ + 2 superoxide -> Hydrogen peroxide + O2  (cytosol)
   Genes: 6666666.58896.peg.689
   KEGG R00275; MetaNetX MNXR104498

2. hydrogen peroxide reductase (thioredoxin), EC 1.11.1.7
   Hydrogen peroxide + Reduced thioredoxin -> 2 H2O + Oxidized thioredoxin  (cytosol)
   Genes: 6666666.58896.peg.845 or 6666666.58896.peg.2047 or 6666666.58896.peg.234 or 6666666.58896.peg.131 or 6666666.58896.peg.2393 or 6666666.58896.peg.713 or 6666666.58896.peg.1552
   MetaNetX MNXR84323

3. Hydrogen-Peroxide:Hydrogen-Peroxide Oxidoreductase Ec:1.11.1.6
   2 Hydrogen peroxide -> 2 H2O + O2  (cytosol)
   Genes: 6666666.58896.peg.2109
   MetaNetX MNXR1045

Subsystem: ROS detoxification